Organism: Trichormus variabilis ATCC 29413. Proteins placed by automatic annotation (unreviewed entries).

Member: coproporphyrin ferrochelatase (EC 4.99.1.9). Genes: Ava_2754 (Q3M9G9)
  Fe-coproporphyrin III + 2 H(+) = coproporphyrin III + Fe(2+) [RHEA:49572]

Pathway: protoheme biosynthesis (porphyrin-containing compound metabolism) in Trichormus variabilis ATCC 29413.
